Ligases: forming carbon-nitrogen bonds (EC 6.3) in the metabolic network rhea_PROMA of Prochlorococcus marinus (strain SARG / CCMP1375 / SS120)

- glutathione synthase: ADP + H(+) + glutathione + phosphate <=> gamma-L-glutamyl-L-cysteine + ATP + glycine [generic compartment 1]. Genes: Pro_0203. EC 6.3.2.3
- pantoate--beta-alanine ligase (AMP-forming): diphosphate + AMP + H(+) + (R)-pantothenate <=> ATP + beta-alanine + (R)-pantoate [generic compartment 1]. Genes: Pro_1746. EC 6.3.2.1
- phosphoribosylformylglycinamidine cyclo-ligase: 5-amino-1-(5-phospho-beta-D-ribosyl)imidazole + ADP + H(+) + phosphate <=> 2-formamido-N(1)-(5-O-phospho-beta-D-ribosyl)acetamidine + ATP [generic compartment 1]. Genes: Pro_1745. EC 6.3.3.1
- UDP-N-acetylmuramate--L-alanine ligase: L-alanine + UDP-N-acetyl-alpha-D-muramate + ATP <=> ADP + H(+) + UDP-N-acetyl-alpha-D-muramoyl-L-alanine + phosphate [generic compartment 1]. Genes: Pro_0022. EC 6.3.2.8
- asparaginyl-tRNA synthase (glutamine-hydrolyzing): L-aspartyl-tRNA(Asn) + ATP + L-glutamine + H2O <=> ADP + L-glutamate + L-Asparaginyl-tRNA(Asn) + phosphate [generic compartment 1]. Genes: Pro_0052 or Pro_0265. EC 6.3.5.6
- phosphoribosylformylglycinamidine synthase: N(2)-formyl-N(1)-(5-phospho-beta-D-ribosyl)glycinamide + ATP + L-glutamine + H2O <=> ADP + 2-formamido-N(1)-(5-O-phospho-beta-D-ribosyl)acetamidine + H(+) + L-glutamate + phosphate [generic compartment 1]. Genes: Pro_0854 or Pro_0003. EC 6.3.5.3
- glutaminyl-tRNA synthase (glutamine-hydrolyzing): L-glutamyl-tRNA(Gln) + ATP + L-glutamine + H2O <=> ADP + L-glutamate + L-Glutaminyl-tRNA(Gln) + phosphate [generic compartment 1]. Genes: Pro_0750 or Pro_0052 or Pro_0265. EC 6.3.5.7
- phosphoribosylglycinamide formyltransferase 2: N(2)-formyl-N(1)-(5-phospho-beta-D-ribosyl)glycinamide + ADP + H(+) + phosphate <=> N(1)-(5-phospho-beta-D-ribosyl)glycinamide + ATP + formate [generic compartment 1]. Genes: Pro_1184. EC 6.3.1.21
- tRNA(Ile)-lysidine synthetase: cytidine(34) in tRNA(Ile2) + L-lysine + ATP <=> lysidine(34) in tRNA(Ile2) + diphosphate + AMP [generic compartment 1]. Genes: Pro_1811. EC 6.3.4.19
- 7-cyano-7-deazaguanine synthase: ADP + H(+) + 7-cyano-7-carbaguanine + phosphate + H2O <=> ATP + NH4(+) + 7-carboxy-7-carbaguanine [generic compartment 1]. Genes: Pro_1855. EC 6.3.4.20
- GMP synthase (glutamine-hydrolyzing): GMP + diphosphate + AMP + 2 H(+) + L-glutamate <=> XMP + ATP + L-glutamine + H2O [generic compartment 1]. Genes: Pro_0038. EC 6.3.5.2
- CTP synthase (glutamine hydrolyzing): UTP + ATP + NH4(+) <=> CTP + ADP + 2 H(+) + phosphate [generic compartment 1]. Genes: Pro_1853. EC 6.3.4.2
- D-alanine--D-alanine ligase: 2 D-alanine + ATP <=> ADP + D-alanyl-D-alanine + H(+) + phosphate [generic compartment 1]. Genes: Pro_1380. EC 6.3.2.4
- CTP synthase (glutamine hydrolyzing): UTP + ATP + L-glutamine + H2O <=> CTP + ADP + 2 H(+) + L-glutamate + phosphate [generic compartment 1]. Genes: Pro_1853. EC 6.3.4.2
- UDP-N-acetylmuramoyl-L-alanyl-D-glutamate--2,6-diaminopimelate ligase: ADP + UDP-N-acetyl-alpha-D-muramoyl-L-alanyl-gamma-D-glutamyl-meso-2,6-diaminopimelate + H(+) + phosphate <=> ATP + UDP-N-acetyl-alpha-D-muramoyl-L-alanyl-D-glutamate + meso-2,6-diaminopimelate [generic compartment 1]. Genes: Pro_0412. EC 6.3.2.13
- argininosuccinate synthase: diphosphate + AMP + Argininosuccinic acid <=> L-aspartate + ATP + L-citrulline [generic compartment 1]. Genes: Pro_1875. EC 6.3.4.5
- UDP-N-acetylmuramoyl-L-alanine--D-glutamate ligase: ADP + UDP-N-acetyl-alpha-D-muramoyl-L-alanyl-D-glutamate + H(+) + phosphate <=> ATP + D-glutamate + UDP-N-acetyl-alpha-D-muramoyl-L-alanine [generic compartment 1]. Genes: Pro_1439. EC 6.3.2.9
- phosphoribosylaminoimidazolesuccinocarboxamide synthase: (2S)-2-[5-amino-1-(5-phospho-beta-D-ribosyl)imidazole-4-carboxamido]succinate + ADP + 2 H(+) + phosphate <=> L-aspartate + ATP + 5-amino-1-(5-phospho-D-ribosyl)imidazole-4-carboxylate [generic compartment 1]. Genes: Pro_1420. EC 6.3.2.6
- adenylosuccinate synthase: IMP + GTP + L-aspartate + 2 H(+) <=> GDP + N6-(1,2-Dicarboxyethyl)-AMP + phosphate [generic compartment 1]. Genes: Pro_0506. EC 6.3.4.4
